Teichoic acid biosynthesis - Sphingobium indicum UT26S
KEGG pathway sjp00552
Organism: Sphingobium indicum UT26S (Prokaryotes > Bacteria > Alphaproteobacteria > Sphingobium)
Genes are placed on KEGG's reference pathway by orthology. The organism may not use every step.
Class: Metabolism > Glycan biosynthesis and metabolism

[Reactions]
  di-trans,poly-cis-Undecaprenyl diphosphate => di-trans,poly-cis-Undecaprenyl phosphate. di-trans,poly-cis-Undecaprenyl diphosphate + H2O <=> di-trans,poly-cis-Undecaprenyl phosphate + Orthophosphate (R05627, EC 3.6.1.27). Catalysed by undecaprenyl-diphosphatase: bacA (SJA_C1-02430).
  N-Acetyl-alpha-D-glucosaminyl-diphospho-ditrans,octacis-undecaprenol + UDP-N-acetyl-D-mannosamine => N-Acetyl-beta-D-mannosaminyl-(1->4)-N-acetyl-alpha-D-glucosaminyl-diphospho-ditrans,octacis-undecaprenol. UDP-N-acetyl-D-mannosamine + N-Acetyl-alpha-D-glucosaminyl-diphospho-ditrans,octacis-undecaprenol <=> N-Acetyl-beta-D-mannosaminyl-(1->4)-N-acetyl-alpha-D-glucosaminyl-diphospho-ditrans,octacis-undecaprenol + UDP (R06129, EC 2.4.1.187). Catalysed by N-acetylglucosaminyldiphosphoundecaprenol N-acetyl-beta-D-mannosaminyltransferase: SJA_C1-19230.
